C4 photosynthetic carbon assimilation cycle, PEPCK type

Organism: Zea mays M37W
Source: MaizeGDB_E2P2_M37W E2P2 pathway table (computationally predicted pathway/genome database)

Identifier: PWY-7117
Synonyms: C4 photosynthesis, PEPCK type
Pathway class: Photosynthesis
Expected taxonomic range: Magnoliopsida; Poaceae
Expected taxonomic range: Poaceae
References: PMID 17337522, 8215437, 20188622

Summary (from the reference record of this pathway):
RUBISCO (ribulose bisphosphate carboxylase/oxygenase) has both carboxylase (photosynthetic CO2 fixation) and oxygenase (photorespiration) activities. The carboxylase activity requires high CO2/O2 ratio to fix CO2, whereas the oxygenase activity acts at a decreased CO2/O2 ratio. At the time when RUBISCO first evolved, atmospheric CO2 concentration was very high and favored its carboxylase activity. However, later in evolution, atmospheric O2 began to rise and RUBISCO's oxygenase activity increased while carboxylase activity decreased. At current CO2 levels, photorespiration can reduce photosynthesis by more than 40%. C4 plants have evolved to respond to lowered CO2 level. The C4 photosynthetic carbon assimilation cycle depends on a specific Kranz anatomy to transport CO2 from the mesophyll cells to bundle sheath cells via C4 acids. Once inside the bundle sheath cells, CO2 is released from the C4 acids and thus generates a much higher concentration of CO2 to achieve a suppression of photorespiration and maximization of photosynthesis. There are at least three variations of the C4 photosynthetic carbon assimilation cycle in plants, namely the NADP-ME, NAD-ME, or PEPCK type. The major difference between the NADP- and NAD-ME types is the cosubstrate (NADP v.s. NAD) used by the malic enzyme that releases CO2 from malate. The PEPCK type employs a phosphoenolpyruvate carboxykinase to release CO2 from the C4 acid oxaloacetate (OAA). Depicted here is the PEPCK (phosphoenolpyruvate carboxykinase) variant. Note that the pathway spans two cell types, mesophyll and bundle sheath. The initial CO2 fixation occurs in the mesophyll cells in the form of OAA which is subsequently converted to aspartate. Aspartate enters the bundle sheath cells and is converted to back to OAA. Inside the bundle sheathe cells CO2 is released from OAA by PEPCK. Pyruvate reenters the mesophyll cells and replenishes phosphoenolpyruvate. While not all OAAs initially formed in the mesophyll cells following carbon fixation are converted to aspartate. Some are converted to malate. Malate enters the bundle sheath cells and releases CO2 by a malic enzyme, similar to the NAD-ME C4 pathway. The major reason for a NAD-ME portion of C4 pathway in the PEPCK type is to provide NADH in the bundle sheath cells [PMID 20188622]. NADH can be used for the production of ATP that is required to drive the PEPCK reaction.

Reaction steps:
1. pyruvate + L-glutamate <=> L-alanine + 2-oxoglutarate (EC 2.6.1.2; ALANINE-AMINOTRANSFERASE-RXN)
   enzyme: alanine transaminase, encoded by Zm00032ab028830, Zm00032ab050490, Zm00032ab107120, Zm00032ab112670, Zm00032ab121280, Zm00032ab231210, Zm00032ab231220, Zm00032ab311200, Zm00032ab328450, Zm00032ab342540
   follows step 3
2. L-alanine => L-alanine [out] (TRANS-RXN-399)
   no enzyme is linked to this step in the database
3. 2-oxoglutarate + L-alanine <=> L-glutamate + pyruvate (EC 2.6.1.2; RXN-13698)
   enzyme: alanine transaminase, encoded by Zm00032ab028830, Zm00032ab050490, Zm00032ab107120, Zm00032ab112670, Zm00032ab121280, Zm00032ab231210, Zm00032ab231220, Zm00032ab311200, Zm00032ab328450, Zm00032ab342540
   follows step 1
4. pyruvate + phosphate + ATP <=> H+ + phosphoenolpyruvate + AMP + diphosphate (EC 2.7.9.1; PYRUVATEORTHOPHOSPHATE-DIKINASE-RXN)
   enzyme: pyruvate, phosphate dikinase, encoded by Zm00032ab300110, Zm00032ab300120, Zm00032ab365750
5. phosphoenolpyruvate => phosphoenolpyruvate [out] (TRANS-RXN-400)
   no enzyme is linked to this step in the database
6. phosphoenolpyruvate + hydrogen carbonate => phosphate + oxaloacetate (EC 4.1.1.31; PEPCARBOX-RXN)
   enzyme: phosphoenolpyruvate carboxylase, encoded by Zm00032ab047780, Zm00032ab129800, Zm00032ab211790, Zm00032ab246910, Zm00032ab323430, Zm00032ab362280, Zm00032ab386620, Zm00032ab398330, Zm00032ab400020, Zm00032ab448290
   follows step 4
7. oxaloacetate + L-glutamate <=> L-aspartate + 2-oxoglutarate (EC 2.6.1.1; ASPAMINOTRANS-RXN)
   enzyme: aspartate transaminase, encoded by Zm00032ab150330, Zm00032ab156560, Zm00032ab247110, Zm00032ab266870, Zm00032ab364560, Zm00032ab452290
   follows step 9
8. L-aspartate => L-aspartate [out] (TRANS-RXN-373)
   no enzyme is linked to this step in the database
9. L-aspartate + 2-oxoglutarate <=> L-glutamate + oxaloacetate (EC 2.6.1.1; RXN-13697)
   enzyme: aspartate transaminase, encoded by Zm00032ab150330, Zm00032ab156560, Zm00032ab247110, Zm00032ab266870, Zm00032ab364560, Zm00032ab452290
   follows step 7
10. H+ + NADPH + oxaloacetate <=> (S)-malate + NADP+ (EC 1.1.1.82; MALATE-DEHYDROGENASE-NADP+-RXN)
   enzyme: malate dehydrogenase (NADP(+)), encoded by Zm00032ab040100
   follows step 6
11. (S)-malate => (S)-malate [out] (TRANS-RXN-374)
   no enzyme is linked to this step in the database
12. (S)-malate + NADP+ => pyruvate + CO2 + NADPH (EC 1.1.1.40; MALIC-NADP-RXN)
   enzyme: malate dehydrogenase (oxaloacetate-decarboxylating) (NADP(+)), encoded by Zm00032ab018030, Zm00032ab040100, Zm00032ab046240, Zm00032ab061660, Zm00032ab092790, Zm00032ab119040, Zm00032ab124340, Zm00032ab141080, Zm00032ab147620, Zm00032ab152380, Zm00032ab158860, Zm00032ab295390, Zm00032ab297990, Zm00032ab298000, Zm00032ab365970, Zm00032ab387100, Zm00032ab396910
   follows step 10
13. oxaloacetate + ATP <=> CO2 + phosphoenolpyruvate + ADP (EC 4.1.1.49; PEPCARBOXYKIN-RXN)
   enzyme: phosphoenolpyruvate carboxykinase (ATP), encoded by Zm00032ab011400, Zm00032ab117410, Zm00032ab126370, Zm00032ab208340, Zm00032ab267330, Zm00032ab309760, Zm00032ab357190, Zm00032ab415370, Zm00032ab449310
   follows step 9, 6
14. CO2 + H2O <=> hydrogen carbonate + H+ (EC 4.2.1.1; RXN0-5224)
   enzyme: carbonic anhydrase, encoded by Zm00032ab038960, Zm00032ab038990, Zm00032ab086550, Zm00032ab096090, Zm00032ab103590, Zm00032ab104270, Zm00032ab163350, Zm00032ab163360, Zm00032ab163370, Zm00032ab181730, Zm00032ab203610, Zm00032ab330020, Zm00032ab405190
   follows step 12

Genes (68): Zm00032ab028830, Zm00032ab050490, Zm00032ab107120, Zm00032ab112670, Zm00032ab121280, Zm00032ab231210, Zm00032ab231220, Zm00032ab311200, Zm00032ab328450, Zm00032ab342540, Zm00032ab300110, Zm00032ab300120, Zm00032ab365750, Zm00032ab047780, Zm00032ab129800, Zm00032ab211790, Zm00032ab246910, Zm00032ab323430, Zm00032ab362280, Zm00032ab386620, Zm00032ab398330, Zm00032ab400020, Zm00032ab448290, Zm00032ab150330, Zm00032ab156560, Zm00032ab247110, Zm00032ab266870, Zm00032ab364560, Zm00032ab452290, Zm00032ab040100, Zm00032ab018030, Zm00032ab046240, Zm00032ab061660, Zm00032ab092790, Zm00032ab119040, Zm00032ab124340, Zm00032ab141080, Zm00032ab147620, Zm00032ab152380, Zm00032ab158860, Zm00032ab295390, Zm00032ab297990, Zm00032ab298000, Zm00032ab365970, Zm00032ab387100, Zm00032ab396910, Zm00032ab011400, Zm00032ab117410, Zm00032ab126370, Zm00032ab208340, Zm00032ab267330, Zm00032ab309760, Zm00032ab357190, Zm00032ab415370, Zm00032ab449310, Zm00032ab038960, Zm00032ab038990, Zm00032ab086550, Zm00032ab096090, Zm00032ab103590, Zm00032ab104270, Zm00032ab163350, Zm00032ab163360, Zm00032ab163370, Zm00032ab181730, Zm00032ab203610, Zm00032ab330020, Zm00032ab405190
